Organism: Oryza brachyantha
Source: MapMan bin assignment (PLAZA 5.0)

Genes assigned to this bin (1):
- OB11G18150

MapMan bin: Lipid metabolism > phytosterol biosynthesis > plant sterol pathway > cyclopropylsterol isomerase (CPI)
Identifier: 5.5.1.8
Parent bin: Lipid metabolism > phytosterol biosynthesis > plant sterol pathway
